Purine nucleoside salvage in Vagococcus lutrae LBD1

Class: Purine metabolism. Proteins placed by automatic annotation (unreviewed entries).

Member: purine-nucleoside phosphorylase (EC 2.4.2.1). Genes: T233_01646 (V6Q9I6)
  a purine 2'-deoxy-D-ribonucleoside + phosphate = a purine nucleobase + 2-deoxy-alpha-D-ribose 1-phosphate [RHEA:36431]
